A KEGG organism pathway
Organism: Photorhabdus laumondii subsp. laumondii TTO1 (Prokaryotes > Bacteria > Enterobacteria > Photorhabdus)
Projected from a reference pathway through KEGG orthologs, so not all of it need apply to this organism.

Reaction sequence 1:
1) L-Aspartate => 4-Phospho-L-aspartate. ATP + L-Aspartate <=> ADP + 4-Phospho-L-aspartate (R00480, EC 2.7.2.4). Catalysed by aspartate kinase: lysC (plu4380); bifunctional aspartokinase / homoserine dehydrogenase 1: thrA (plu0563); bifunctional aspartokinase / homoserine dehydrogenase 2: metL (plu4755).
2) 4-Phospho-L-aspartate => L-Aspartate 4-semialdehyde. L-Aspartate 4-semialdehyde + Orthophosphate + NADP+ <=> 4-Phospho-L-aspartate + NADPH + H+ (R02291, EC 1.2.1.11). Catalysed by aspartate-semialdehyde dehydrogenase: asd (plu0007).
3) L-Aspartate 4-semialdehyde => (2S,4S)-4-Hydroxy-2,3,4,5-tetrahydrodipicolinate. L-Aspartate 4-semialdehyde + Pyruvate <=> (2S,4S)-4-Hydroxy-2,3,4,5-tetrahydrodipicolinate + H2O (R10147, EC 4.3.3.7). Catalysed by 4-hydroxy-tetrahydrodipicolinate synthase: unnamed protein product (plu1530), dapA (plu2746).
4) (2S,4S)-4-Hydroxy-2,3,4,5-tetrahydrodipicolinate => 2,3,4,5-Tetrahydrodipicolinate. 2,3,4,5-Tetrahydrodipicolinate + NAD+ + H2O <=> (2S,4S)-4-Hydroxy-2,3,4,5-tetrahydrodipicolinate + NADH + H+ (R04198, EC 1.17.1.8). Catalysed by 4-hydroxy-tetrahydrodipicolinate reductase: dapB (plu0602). Alternatively: 2,3,4,5-Tetrahydrodipicolinate + NADP+ + H2O <=> (2S,4S)-4-Hydroxy-2,3,4,5-tetrahydrodipicolinate + NADPH + H+ (R04199, EC 1.17.1.8). Catalysed by 4-hydroxy-tetrahydrodipicolinate reductase: dapB.
5) 2,3,4,5-Tetrahydrodipicolinate => N-Succinyl-2-L-amino-6-oxoheptanedioate. Succinyl-CoA + 2,3,4,5-Tetrahydrodipicolinate + H2O <=> CoA + N-Succinyl-2-L-amino-6-oxoheptanedioate (R04365, EC 2.3.1.117). Catalysed by 2,3,4,5-tetrahydropyridine-2,6-dicarboxylate N-succinyltransferase: dapD (plu0669).
6) N-Succinyl-2-L-amino-6-oxoheptanedioate <=> N-Succinyl-LL-2,6-diaminoheptanedioate. N-Succinyl-LL-2,6-diaminoheptanedioate + 2-Oxoglutarate <=> N-Succinyl-2-L-amino-6-oxoheptanedioate + L-Glutamate (R04475, EC 2.6.1.17). Catalysed by acetylornithine/N-succinyldiaminopimelate aminotransferase: argD (plu0394).
7) N-Succinyl-LL-2,6-diaminoheptanedioate => LL-2,6-Diaminoheptanedioate. N-Succinyl-LL-2,6-diaminoheptanedioate + H2O <=> Succinate + LL-2,6-Diaminoheptanedioate (R02734, EC 3.5.1.18). Catalysed by succinyl-diaminopimelate desuccinylase: dapE (plu2722).
8) LL-2,6-Diaminoheptanedioate <=> meso-2,6-Diaminoheptanedioate (R02735, EC 5.1.1.7). Catalysed by diaminopimelate epimerase: dapF (plu4640).
9) meso-2,6-Diaminoheptanedioate => L-Lysine. meso-2,6-Diaminoheptanedioate <=> L-Lysine + CO2 (R00451, EC 4.1.1.20). Catalysed by diaminopimelate decarboxylase: lysA (plu1191), unnamed protein product (plu0752).

Further reactions:
  meso-2,6-Diaminoheptanedioate => UDP-N-acetylmuramoyl-L-alanyl-gamma-D-glutamyl-meso-2,6-diaminopimelate. ATP + UDP-N-acetylmuramoyl-L-alanyl-D-glutamate + meso-2,6-Diaminoheptanedioate <=> ADP + Orthophosphate + UDP-N-acetylmuramoyl-L-alanyl-gamma-D-glutamyl-meso-2,6-diaminopimelate (R02788, EC 6.3.2.13). Catalysed by UDP-N-acetylmuramoyl-L-alanyl-D-glutamate--2,6-diaminopimelate ligase: murE (plu3659).
  UDP-N-acetylmuramoyl-L-alanyl-gamma-D-glutamyl-meso-2,6-diaminopimelate => UDP-N-acetylmuramoyl-L-alanyl-D-glutamyl-6-carboxy-L-lysyl-D-alanyl-D-alanine. ATP + UDP-N-acetylmuramoyl-L-alanyl-gamma-D-glutamyl-meso-2,6-diaminopimelate + D-Alanyl-D-alanine <=> ADP + Orthophosphate + UDP-N-acetylmuramoyl-L-alanyl-D-glutamyl-6-carboxy-L-lysyl-D-alanyl-D-alanine (R04617, EC 6.3.2.10). Catalysed by UDP-N-acetylmuramoyl-tripeptide--D-alanyl-D-alanine ligase: murF (plu3658).
  L-Homoserine <=> L-Aspartate 4-semialdehyde. L-Homoserine + NAD+ <=> L-Aspartate 4-semialdehyde + NADH + H+ (R01773, EC 1.1.1.3). Catalysed by bifunctional aspartokinase / homoserine dehydrogenase 1: thrA; bifunctional aspartokinase / homoserine dehydrogenase 2: metL.
  L-Homoserine <=> L-Aspartate 4-semialdehyde. L-Homoserine + NADP+ <=> L-Aspartate 4-semialdehyde + NADPH + H+ (R01775, EC 1.1.1.3). Catalysed by bifunctional aspartokinase / homoserine dehydrogenase 1: thrA; bifunctional aspartokinase / homoserine dehydrogenase 2: metL.

Name of this pathway: Lysine biosynthesis - Photorhabdus laumondii subsp. laumondii TTO1
KEGG pathway plu00300
Class: Metabolism > Amino acid metabolism

Modules complete in this genome:
  Lysine biosynthesis, succinyl-DAP pathway, aspartate => lysine (M00016)
